GMP biosynthesis in Dolosigranulum pigrum ATCC 51524

Class: Purine metabolism. Proteins placed by automatic annotation (unreviewed entries).

Sub-pathway: GMP from XMP (L-Gln route)
Step 1 of 1: GMP synthase (glutamine-hydrolyzing) (EC 6.3.5.2). Genes: guaA (HMPREF9703_01586, H3NGA5)
  XMP + L-glutamine + ATP + H2O = GMP + L-glutamate + AMP + diphosphate + 2 H(+) [RHEA:11680]
